FGF17: predicted functional interactions
Reactome functional interaction network. Organism: Homo sapiens.

- FGF17 has a predicted functional interaction (classifier score) with FGF11 (0.89), FGF12 (0.89).